MapMan bin: Chromatin organisation > DNA methylation > RNA-independent DNA methylation > BRAT1-BRP1 anti-silencing regulator complex > component BRP1
Species: Vanilla planifolia
Database: MapMan bin assignment (PLAZA 5.0)
Identifier: 12.5.2.6.2
Parent bin: Chromatin organisation > DNA methylation > RNA-independent DNA methylation > BRAT1-BRP1 anti-silencing regulator complex

Genes assigned to this bin (1):
- HPP92_024566
